L-methionine biosynthesis via salvage pathway in Actinomadura verrucosospora

Class: Amino-acid biosynthesis. Proteins placed by automatic annotation (unreviewed entries).

Sub-pathway: S-methyl-5-thio-alpha-D-ribose 1-phosphate from S-methyl-5'-thioadenosine (phosphorylase route)
Step 1 of 1: S-methyl-5'-thioadenosine phosphorylase (EC 2.4.2.28). Genes: mtnP (ACTIVE_4036, A0A7D3VYX1)
  S-methyl-5'-thioadenosine + phosphate = 5-(methylsulfanyl)-alpha-D-ribose 1-phosphate + adenine [RHEA:11852]

Sub-pathway: L-methionine from S-methyl-5-thio-alpha-D-ribose 1-phosphate
Step 1 of 6: S-methyl-5-thioribose-1-phosphate isomerase (EC 5.3.1.23). Genes: mtnA (ACTIVE_2058, A0A7D3VQJ4)
  5-(methylsulfanyl)-alpha-D-ribose 1-phosphate = 5-(methylsulfanyl)-D-ribulose 1-phosphate [RHEA:19989]
